Pathway: Lysine degradation - Sellimonas intestinalis
KEGG pathway sint00310
Organism: Sellimonas intestinalis (Prokaryotes > Bacteria > Clostridia > Sellimonas)
Genes are placed on KEGG's reference pathway by orthology. The organism may not use every step.
Class: Metabolism > Amino acid metabolism

Reactions:
- Enzyme N6-(dihydrolipoyl)lysine => Enzyme N6-(lipoyl)lysine. Enzyme N6-(dihydrolipoyl)lysine + NAD+ <=> Enzyme N6-(lipoyl)lysine + NADH + H+ (R07618, EC 1.8.1.4). Catalysed by dihydrolipoyl dehydrogenase: lpdA (K5I26_04745).
- 4-Trimethylammoniobutanal => 4-Trimethylammoniobutanoate. 4-Trimethylammoniobutanal + NAD+ + H2O <=> 4-Trimethylammoniobutanoate + NADH + H+ (R03283, EC 1.2.1.3). Catalysed by aldehyde dehydrogenase (NAD+): K5I26_08250, K5I26_10890, K5I26_14220.
